# External stimuli response > pathogen > pattern-triggered immunity (PTI) network > fungal elicitor response > protein kinase (PBL27/RLCK185)

Organism: Amborella trichopoda
Source: MapMan bin assignment (PLAZA 5.0)

Genes assigned to this bin (3):
- ATR0752G150
- ATR0594G091
- ATR0582G209

Identifier: 26.9.1.2.3
Parent bin: External stimuli response > pathogen > pattern-triggered immunity (PTI) network > fungal elicitor response
